Phospholipid metabolism in Nocardia amikacinitolerans

Class: Lipid metabolism. Proteins placed by automatic annotation (unreviewed entries).

Other members. Genes: SAMN04244553_0513 (A0A285KVW3), SAMN04244553_5753 (A0A285LV06)
